RNA processing > organelle machinery > pre-mRNA splicing > plastidial RNA splicing > splicing factor (HPE1)
Schrenkiella parvula, MapMan bin assignment (PLAZA 5.0)

Identifier: 16.11.4.1.6
Parent bin: RNA processing > organelle machinery > pre-mRNA splicing > plastidial RNA splicing

Genes assigned to this bin (1):
- Sp5g25330
